Citrate cycle (TCA cycle) - Ruania suaedae
KEGG pathway rsua00020
Organism: Ruania suaedae (Prokaryotes > Bacteria > Actinomycetota > Ruania)
The steps and any description are KEGG's general ones. This genome's genes are matched to them by orthology.
Class: Metabolism > Carbohydrate metabolism

Citrate cycle (TCA cycle, Krebs cycle) (module M00009, complete in this genome):
(1) Acetyl-CoA + Oxaloacetate <=> Citrate. Citrate + CoA <=> Acetyl-CoA + H2O + Oxaloacetate (R00351, EC 2.3.3.1, 2.3.3.5). Catalysed by citrate synthase: LQF12_12300, LQF12_03165; 2-methylcitrate synthase: LQF12_01900.
(2) Citrate <=> Isocitrate. Citrate <=> cis-Aconitate + H2O (R01325, EC 4.2.1.3). Catalysed by aconitate hydratase A / 2-methylisocitrate dehydratase: acnA (LQF12_08680). Then: Isocitrate <=> cis-Aconitate + H2O (R01900, EC 4.2.1.3). Catalysed by aconitate hydratase A / 2-methylisocitrate dehydratase: acnA. Alternatively: Citrate <=> Isocitrate (R01324, EC 4.2.1.3). Catalysed by aconitate hydratase A / 2-methylisocitrate dehydratase: acnA.
(3) Isocitrate => 2-Oxoglutarate. Isocitrate + NADP+ <=> Oxalosuccinate + NADPH + H+ (R01899, EC 1.1.1.42). Catalysed by isocitrate dehydrogenase: LQF12_12365. Then: Oxalosuccinate <=> 2-Oxoglutarate + CO2 (R00268, EC 1.1.1.42). Catalysed by isocitrate dehydrogenase: LQF12_12365. Alternatively: Isocitrate + NADP+ <=> 2-Oxoglutarate + CO2 + NADPH + H+ (R00267, EC 1.1.1.42). Catalysed by isocitrate dehydrogenase: LQF12_12365.
(4) 2-Oxoglutarate + Enzyme N6-(lipoyl)lysine => [Dihydrolipoyllysine-residue succinyltransferase] S-succinyldihydrolipoyllysine. 2-Oxoglutarate + Thiamin diphosphate <=> 3-Carboxy-1-hydroxypropyl-ThPP + CO2 (R00621, EC 1.2.4.2). Catalysed by multifunctional 2-oxoglutarate metabolism enzyme: LQF12_11610. Then: 3-Carboxy-1-hydroxypropyl-ThPP + Enzyme N6-(lipoyl)lysine <=> [Dihydrolipoyllysine-residue succinyltransferase] S-succinyldihydrolipoyllysine + Thiamin diphosphate (R03316, EC 1.2.4.2). Catalysed by multifunctional 2-oxoglutarate metabolism enzyme: LQF12_11610. Alternatively: 2-Oxoglutarate + Enzyme N6-(lipoyl)lysine <=> [Dihydrolipoyllysine-residue succinyltransferase] S-succinyldihydrolipoyllysine + CO2 (R01700, EC 1.2.4.2). Catalysed by multifunctional 2-oxoglutarate metabolism enzyme: LQF12_11610.
(5) [Dihydrolipoyllysine-residue succinyltransferase] S-succinyldihydrolipoyllysine <=> Succinyl-CoA + Enzyme N6-(dihydrolipoyl)lysine. Succinyl-CoA + Enzyme N6-(dihydrolipoyl)lysine <=> CoA + [Dihydrolipoyllysine-residue succinyltransferase] S-succinyldihydrolipoyllysine (R02570, EC 2.3.1.61). Catalysed by multifunctional 2-oxoglutarate metabolism enzyme: LQF12_11610.
(6) Enzyme N6-(dihydrolipoyl)lysine <=> Enzyme N6-(lipoyl)lysine. Enzyme N6-(dihydrolipoyl)lysine + NAD+ <=> Enzyme N6-(lipoyl)lysine + NADH + H+ (R07618, EC 1.8.1.4). Catalysed by dihydrolipoyl dehydrogenase: lpdA (LQF12_15855), lpdA (LQF12_08955).
(7) Succinyl-CoA <=> Succinate. ATP + Succinate + CoA <=> ADP + Orthophosphate + Succinyl-CoA (R00405, EC 6.2.1.5). Catalysed by succinyl-CoA synthetase alpha subunit: sucD (LQF12_04495); succinyl-CoA synthetase beta subunit: sucC (LQF12_04490).
(8) Succinate <=> Fumarate. Quinone + Succinate <=> Hydroquinone + Fumarate (R02164, EC 1.3.5.1). Catalysed by succinate dehydrogenase flavoprotein subunit: LQF12_11670, LQF12_13755; succinate dehydrogenase iron-sulfur subunit: LQF12_11665; succinate dehydrogenase cytochrome b subunit: LQF12_11675.
(9) Fumarate <=> (S)-Malate. (S)-Malate <=> Fumarate + H2O (R01082, EC 4.2.1.2). Catalysed by fumarate hydratase, class II: LQF12_04300.
(10) (S)-Malate <=> Oxaloacetate. (S)-Malate + NAD+ <=> Oxaloacetate + NADH + H+ (R00342, EC 1.1.1.37). Catalysed by malate dehydrogenase: LQF12_04545.

Pyruvate oxidation, pyruvate => acetyl-CoA (module M00307, complete in this genome):
(1) Pyruvate + Thiamin diphosphate => 2-(alpha-Hydroxyethyl)thiamine diphosphate. Pyruvate + Thiamin diphosphate <=> 2-(alpha-Hydroxyethyl)thiamine diphosphate + CO2 (R00014, EC 1.2.4.1). Catalysed by pyruvate dehydrogenase E1 component: aceE (LQF12_09200).
(2) 2-(alpha-Hydroxyethyl)thiamine diphosphate + Enzyme N6-(lipoyl)lysine <=> [Dihydrolipoyllysine-residue acetyltransferase] S-acetyldihydrolipoyllysine + Thiamin diphosphate (R03270, EC 1.2.4.1). Catalysed by pyruvate dehydrogenase E1 component: aceE.
(3) [Dihydrolipoyllysine-residue acetyltransferase] S-acetyldihydrolipoyllysine <=> Acetyl-CoA + Enzyme N6-(dihydrolipoyl)lysine. Acetyl-CoA + Enzyme N6-(dihydrolipoyl)lysine <=> CoA + [Dihydrolipoyllysine-residue acetyltransferase] S-acetyldihydrolipoyllysine (R02569, EC 2.3.1.12). Catalysed by pyruvate dehydrogenase E2 component (dihydrolipoyllysine-residue acetyltransferase): sucB (LQF12_08960).
- Alternative to steps 1-3: Pyruvate => Acetyl-CoA. Pyruvate + CoA + NAD+ <=> Acetyl-CoA + CO2 + NADH + H+ (R00209, EC 1.2.1.104). Catalysed by pyruvate dehydrogenase E1 component: aceE; dihydrolipoyl dehydrogenase: lpdA; pyruvate dehydrogenase E2 component (dihydrolipoyllysine-residue acetyltransferase): sucB.
(4) Enzyme N6-(dihydrolipoyl)lysine <=> Enzyme N6-(lipoyl)lysine. Reaction R07618 (lpdA), as in step 6 of module M00009.

Modules complete in this genome:
- Citrate cycle, first carbon oxidation, oxaloacetate => 2-oxoglutarate (M00010)
- Citrate cycle, second carbon oxidation, 2-oxoglutarate => oxaloacetate (M00011)
- Citrate cycle (TCA cycle, Krebs cycle) (M00009)
- Pyruvate oxidation, pyruvate => acetyl-CoA (M00307)
- Methylcitrate cycle (M00982)
